Basal transcription factors - Caloenas nicobarica (Nicobar pigeon)
KEGG pathway cnic03022
Organism: Caloenas nicobarica (Nicobar pigeon) (Eukaryotes > Animals > Birds > other Neoaves)
Projected from a reference pathway through KEGG orthologs, so not all of it need apply to this organism.
Only part of this genome's gene assignments is listed here.
Class: Genetic Information Processing > Transcription

Genes:
  CDK7 (136002325): cyclin-dependent kinase 7 [K02202; EC 2.7.11.22, 2.7.11.23]
  TBP (135986538): transcription initiation factor TFIID TATA-box-binding protein [K03120]
  TBPL1 (135987099): transcription initiation factor TFIID TATA-box-binding protein [K03120]
  TBPL2 (135989631): transcription initiation factor TFIID TATA-box-binding protein [K03120]
  GTF2I (135995567): transcription initiation factor TFII-I [K03121]
  GTF2A2 (135992467): transcription initiation factor TFIIA small subunit [K03123]
  GTF2B (136001944): transcription initiation factor TFIIB [K03124]
  TAF1 (135993477): transcription initiation factor TFIID subunit 1 [K03125; EC 2.3.1.48, 2.7.11.1]
  TAF12 (135997726): transcription initiation factor TFIID subunit 12 [K03126]
  TAF13 (135998242): transcription initiation factor TFIID subunit 13 [K03127]
  TAF2 (135985374): transcription initiation factor TFIID subunit 2 [K03128]
  TAF4B (135985830): transcription initiation factor TFIID subunit 4 [K03129]
  135991989: transcription initiation factor TFIID subunit 4 [K03129]
  TAF4 (135994724): transcription initiation factor TFIID subunit 4 [K03129]
  TAF5L (135987597): transcription initiation factor TFIID subunit 5 [K03130]
  TAF5 (135991038): transcription initiation factor TFIID subunit 5 [K03130]
  TAF6L (136000363): transcription initiation factor TFIID subunit 6 [K03131]
  TAF6 (136002854): transcription initiation factor TFIID subunit 6 [K03131]
  TAF7L (135993446): transcription initiation factor TFIID subunit 7 [K03132]
  TAF10 (135996010): transcription initiation factor TFIID subunit 10 [K03134]
  TAF11 (135996965): transcription initiation factor TFIID subunit 11 [K03135]
  135988548: transcription initiation factor TFIIE subunit alpha [K03136]
  GTF2E1 (135994170): transcription initiation factor TFIIE subunit alpha [K03136]
  GTF2E2 (135988313): transcription initiation factor TFIIE subunit beta [K03137]
  GTF2F1 (136000951): transcription initiation factor TFIIF subunit alpha [K03138]
  GTF2F2 (135994356): transcription initiation factor TFIIF subunit beta [K03139; EC 5.6.2.-]
  GTF2H1 (135989181): transcription initiation factor TFIIH subunit 1 [K03141]
  GTF2H2 (136002106): transcription initiation factor TFIIH subunit 2 [K03142]
  GTF2H3 (135995318): transcription initiation factor TFIIH subunit 3 [K03143]
  GTF2H4 (136000814): transcription initiation factor TFIIH subunit 4 [K03144]
  CCNH (136001676): cyclin H [K06634]
  MNAT1 (135989439): CDK-activating kinase assembly factor MAT1 [K10842]
  ERCC3 (135990420): DNA excision repair protein ERCC-3 [K10843; EC 5.6.2.4]
  ERCC2 (136001155): DNA excision repair protein ERCC-2 [K10844; EC 5.6.2.3]
  GTF2H5 (135987197): TFIIH basal transcription factor complex TTD-A subunit [K10845]
  TAF8 (135997139): transcription initiation factor TFIID subunit 8 [K14649]
  TAF3 (135984409): transcription initiation factor TFIID subunit 3 [K14650]
  TAF15 (135995625): transcription initiation factor TFIID subunit 15 [K14651]
